# TPD52L2
Organism: Homo sapiens

Predicted complexes listed under this subunit:
TPD52L2, TPD52 [hu.MAP2]
TPD52L2, TPD52L1 [hu.MAP2]
TPD52L2, GABPA, GABPB1, TPD52L3 [hu.MAP3]
TPD52L2, TPD52, TPD52L1, TPD52L3 [hu.MAP3]
TPD52L2, ZNRD2, TAGLN2, TES [Havugimana2012]
TPD52L2, ENSA, ALDH9A1, PMVK, EFHD2 [hu.MAP]
TPD52L2, TPD52, GABPA, GABPB1, TPD52L1, TPD52L3 [hu.MAP3]
TPD52L2, GRIN3B, TPD52, TPD52L1, GRIN3A, C19orf44 [hu.MAP3]
TPD52L2, GRIN3B, TPD52, TPD52L1, GRIN3A, TPD52L3, C19orf44 [hu.MAP3]
TPD52L2, GRIN3B, TPD52, GABPA, GABPB1, TPD52L1, GRIN3A, CHD6, TPD52L3 [hu.MAP3]
TPD52L2, GRIN3B, GUCY1A2, TPD52, MXRA7, GUCY1B1, TPD52L1, GRIN3A, TPD52L3, C19orf44 [hu.MAP3]
TPD52L2, GRIN3B, RARRES1, TPD52, GABPA, GABPB1, TPD52L1, TDRD7, GRIN3A, TPD52L3, C19orf44 [hu.MAP3]